TRNA-queuosine biosynthesis in Domibacillus epiphyticus

Class: tRNA modification. Proteins placed by automatic annotation (unreviewed entries).

Member: preQ1 synthase (EC 1.7.1.13). Genes: queF (BTO28_03935, A0A1V2AAX4)
  7-aminomethyl-7-carbaguanine + 2 NADP(+) = 7-cyano-7-carbaguanine + 2 NADPH + 3 H(+) [RHEA:13409]
Member: tRNA-guanosine(34) preQ1 transglycosylase (EC 2.4.2.29). Genes: tgt (BTO28_06380, A0A1V2A9D0)
  7-aminomethyl-7-carbaguanine + guanosine(34) in tRNA = 7-aminomethyl-7-carbaguanosine(34) in tRNA + guanine [RHEA:24104]
Member: S-adenosylmethionine:tRNA ribosyltransferase-isomerase (EC 2.4.99.17). Genes: queA (BTO28_06375, A0A1V2A9B7)
  7-aminomethyl-7-carbaguanosine(34) in tRNA + S-adenosyl-L-methionine = epoxyqueuosine(34) in tRNA + adenine + L-methionine + 2 H(+) [RHEA:32155]
